(R,R)-butane-2,3-diol biosynthesis in Pontibacter diazotrophicus

Class: Polyol metabolism. Proteins placed by automatic annotation (unreviewed entries).

Sub-pathway: (R,R)-butane-2,3-diol from pyruvate
Step 2 of 3: acetolactate decarboxylase (EC 4.1.1.5). Genes: budA (DXT99_10300, A0A3D8LCB8)
  (2S)-2-acetolactate + H(+) = (R)-acetoin + CO2 [RHEA:21580]
